Organism: Acidianus infernus. Proteins placed by automatic annotation (unreviewed entries).

Sub-pathway: GMP from XMP (L-Gln route)
Step 1 of 1: GMP synthase (glutamine-hydrolyzing) (EC 6.3.5.2). Genes: D1867_02865 (A0A6A9QAH8), guaAA (D1867_09890, A0A6A9QNQ8)
  XMP + L-glutamine + ATP + H2O = GMP + L-glutamate + AMP + diphosphate + 2 H(+) [RHEA:11680]

Pathway: GMP biosynthesis (purine metabolism) in Acidianus infernus.
